Glycine, serine, alanine, and threonine metabolism in Gramella flava JLT2011
Subsystem of EMBL GEMs Gramella flava JLT2011, a genome-scale metabolic model of Gramella flava JLT2011. It holds 3 reactions and 2 genes.
The model file names no subsystems; reactions are grouped by the subsystem or pathway that their identifiers have in BiGG, VMH, KEGG or MetaCyc, so a group may be only a fragment of its pathway.

1. Glycine C acetyltransferase  irreversible (GLYATi), EC 2.3.1.37
   L-2-Amino-3-oxobutanoate + Coenzyme A => Acetyl-CoA + Glycine  (cytosol)
   Genes: WP_083644003.1

2. L-allo-Threonine Aldolase (THRA2i), EC 4.1.2.5
   L-Allo-threonine => Acetaldehyde + Glycine  (cytosol)
   Genes: WP_083644959.1

3. Threonine aldolase (THRAi), EC 4.1.2.5
   L-Threonine => Acetaldehyde + Glycine  (cytosol)
   Genes: WP_083644959.1